Organism: Danio rerio

Inferred computationally, by protein orthology, from the curated human pathway; names of forms and residue numbers follow that pathway's proteins.

Steps, following the curated links (steps without a link are placed after those that make their inputs):

Step 1: MT3 binds zinc
Reaction: 7 Zn2+ + MT3 → MT3:7Zn2+
Location: cytosol
Where:
  MT3:7Zn2+ = complex of 7 Zn2+, MT3
References, PMID: 15736926, 15698955, 18454142, 12963354, 17389590, 19425569, 11994011, 24973778
Followed by: step 2

Step 2: MT3 exchanges zinc for copper
Reaction: 4 Cu2+ + MT3:7Zn2+ → 3 Zn2+ + MT3:4Zn2+:4Cu+
Location: cytosol
Where:
  MT3:4Zn2+:4Cu+ = complex of 4 Zn2+, MT3, Cu1+
  Cu1+ = copper(1+)
References, PMID: 18454142, 23086305, 21320589, 17389590, 22283439, 12911326

Step 3: MT1A binds arsenic
Reaction: 6 As3+ + MT1A → MT1A:6As3+
Location: cytosol
Where:
  As3+ = arsenic(3+)
  MT1A:6As3+ = complex of 6 As3+, MT1A
References, PMID: 23523794, 16984198

Step 4: MT2A binds cadmium
Reaction: 7 Cd2+ + MT1A → MT2A:7Cd2+
Location: cytosol
Where:
  Cd2+ = cadmium(2+)
  MT2A:7Cd2+ = complex of 7 Cd2+, MT1A
References, PMID: 10542048

Step 5: MT3 binds cadmium
Reaction: 7 Cd2+ + MT3 → MT3:7Cd2+
Location: cytosol
Where:
  MT3:7Cd2+ = complex of 7 Cd2+, MT3
References, PMID: 15698955, 11994011, 24973778, 18157556

Step 6: MT1A binds zinc
Reaction: 7 Zn2+ + MT1A → MT1A:7Zn2+
Location: cytosol
Where:
  MT1A:7Zn2+ = complex of 7 Zn2+, MT1A
References, PMID: 22823575, 22982309, 23506369

Step 7: MT2A binds copper
Reaction: MT1A + 10 Cu1+ → MT2A:10Cu1+
Location: cytosol
Where:
  MT2A:10Cu1+ = complex of MT1A, 10 Cu1+
References, PMID: 20463663, 20711450

Participating genes (1): mt

These steps make up the pathway: Metallothioneins bind metals
Reactome R-DRE-5661231; GO: response to metal ion (GO:0010038)

Parent pathway: Response to metal ions

References, PMID: 10755665, 21599891, 25436572, 21647775, 23620664, 22791193, 21647776